MapMan bin: Photosynthesis > photophosphorylation > photosystem I > PS-I complex
Species: Aegilops tauschii
Database: MapMan bin assignment (PLAZA 5.0)
Identifier: 1.1.4.2
Parent bin: Photosynthesis > photophosphorylation > photosystem I
Child terms with annotated genes: Photosynthesis > photophosphorylation > photosystem I > PS-I complex > component PsaK (1); Photosynthesis > photophosphorylation > photosystem I > PS-I complex > component PsaN (1); Photosynthesis > photophosphorylation > photosystem I > PS-I complex > component PsaO (1); Photosynthesis > photophosphorylation > photosystem I > PS-I complex > apoprotein component PsaB (1); Photosynthesis > photophosphorylation > photosystem I > PS-I complex > component PsaC (4); Photosynthesis > photophosphorylation > photosystem I > PS-I complex > component PsaD (1); Photosynthesis > photophosphorylation > photosystem I > PS-I complex > component PsaE (1); Photosynthesis > photophosphorylation > photosystem I > PS-I complex > component PsaF (1); Photosynthesis > photophosphorylation > photosystem I > PS-I complex > component PsaG (1); Photosynthesis > photophosphorylation > photosystem I > PS-I complex > component PsaH (1)

Photosynthesis > photophosphorylation > photosystem I > PS-I complex > component PsaK (1):
AET2Gv20570700

Photosynthesis > photophosphorylation > photosystem I > PS-I complex > component PsaN (1):
- AET2Gv20226400

Photosynthesis > photophosphorylation > photosystem I > PS-I complex > component PsaO (1):
AET2Gv20671400

Photosynthesis > photophosphorylation > photosystem I > PS-I complex > apoprotein component PsaB (1):
- AET1Gv20290900

Photosynthesis > photophosphorylation > photosystem I > PS-I complex > component PsaC (4):
- AET3Gv20425700
- AET6Gv20203300
- AET7Gv20349800
- AET4Gv20345500

Photosynthesis > photophosphorylation > photosystem I > PS-I complex > component PsaD (1):
- AET5Gv21059900

Photosynthesis > photophosphorylation > photosystem I > PS-I complex > component PsaE (1):
- AET5Gv21114600

Photosynthesis > photophosphorylation > photosystem I > PS-I complex > component PsaF (1):
- AET5Gv20956200

Photosynthesis > photophosphorylation > photosystem I > PS-I complex > component PsaG (1):
- AET5Gv20604300

Photosynthesis > photophosphorylation > photosystem I > PS-I complex > component PsaH (1):
- AET1Gv20942900
